335286.3 (emmamglass/ProbioticsAndWomensHealth): Glucosinolate biosynthesis
Organism: Brucella oryzae
6 reactions and 1 gene.
The model file names no subsystems; reactions are grouped by the subsystem or pathway that their identifiers have in BiGG, VMH, KEGG or MetaCyc, so a group may be only a fragment of its pathway.
Identifiers like oan:Oant_0947 are KEGG genes, often of other species, which seem to stand in for this genome's matching genes.

1. 2-(2'-methylthio)ethylmalate hydroxymutase, EC 5.4.4.-
   2-(2'-Methylthio)ethylmalate ⇌ 3-(2'-Methylthio)ethylmalate  (cytosol)
   Genes: oan:Oant_0947

2. 2-(3'-methylthio)heptylmalate hydroxymutase, EC 5.4.4.-
   2-(7'-Methylthio)heptylmalate ⇌ 3-(7'-Methylthio)heptylmalate  (cytosol)
   Genes: oan:Oant_0947

3. 2-(3'-methylthio)butylmalate hydroxymutase, EC 5.4.4.-
   2-(4'-Methylthio)butylmalate ⇌ 3-(4'-Methylthio)butylmalate  (cytosol)
   Genes: oan:Oant_0947

4. 2-(3'-methylthio)pentylmalate hydroxymutase, EC 5.4.4.-
   2-(5'-Methylthio)pentylmalate ⇌ 3-(5'-Methylthio)pentylmalate  (cytosol)
   Genes: oan:Oant_0947

5. 2-(3'-methylthio)hexylmalate hydroxymutase, EC 5.4.4.-
   2-(6'-Methylthio)hexylmalate ⇌ 3-(6'-Methylthio)hexylmalate  (cytosol)
   Genes: oan:Oant_0947

6. 2-(3'-methylthio)propylmalate hydroxymutase, EC 5.4.4.-
   2-(3'-Methylthio)propylmalate ⇌ 3-(3'-Methylthio)propylmalate  (cytosol)
   Genes: oan:Oant_0947